Organism: Methylocystis hirsuta. Proteins placed by automatic annotation (unreviewed entries).

Sub-pathway: heme A from heme O
Step 1 of 1: heme a synthase (EC 1.17.99.9). Genes: ctaA (D1O30_14260, A0A3M9XS26)
  Fe(II)-heme o + 2 A + H2O = Fe(II)-heme a + 2 AH2 [RHEA:63388]

Pathway: heme A biosynthesis (porphyrin-containing compound metabolism) in Methylocystis hirsuta.
